Taurine and hypotaurine metabolism - Novipirellula sp. SH528
KEGG pathway novi00430
Organism: Novipirellula sp. SH528 (Prokaryotes > Bacteria > Planctomycetota > Novipirellula)
The steps and any description are KEGG's general ones. This genome's genes are matched to them by orthology.
Only part of this genome's gene assignments is listed here.
Class: Metabolism > Metabolism of other amino acids

Reactions
- Acetyl-CoA <=> Acetyl phosphate. Acetyl-CoA + Orthophosphate <=> CoA + Acetyl phosphate (R00230, EC 2.3.1.8). Catalysed by putative phosphotransacetylase: pduL (SH528x_003096).
